AGORA2 Eggerthella lenta AB8n2: Pyrimidine catabolism
Organism: Eggerthella lenta AB8n2
10 reactions and 10 genes.

reaction | equation | compartment | EC | gene rule | PMID
DUTP Diphosphatase | dUTP + Water → dUMP + proton + Diphosphate | cytosol | 3.6.1.-, 3.6.1.23, 3.6.1.9 | (Eggerthella_lenta_AB8n2.CDS.420_CDS or Eggerthella_lenta_AB8n2.CDS.420) or (Eggerthella_lenta_AB8n2.CDS.1408_CDS or Eggerthella_lenta_AB8n2.CDS.1408) | -
5-Nucleotidase (dUMP) | dUMP + Water → Deoxyuridine + hydrogenphosphate | cytosol | 3.1.3.5, 3.1.3.89 | Eggerthella_lenta_AB8n2.CDS.2279 or Eggerthella_lenta_AB8n2.CDS.2279_CDS | -
5-Nucleotidase (UMP) | Water + UMP → hydrogenphosphate + Uridine | cytosol | 3.1.3.5 | Eggerthella_lenta_AB8n2.CDS.2279_CDS or Eggerthella_lenta_AB8n2.CDS.2279 | -
5-Nucleotidase (dCMP) | dCMP + Water → Deoxycytidine + hydrogenphosphate | cytosol | 3.1.3.5, 3.1.3.89 | Eggerthella_lenta_AB8n2.CDS.2279_CDS or Eggerthella_lenta_AB8n2.CDS.2279 | -
Deoxycytidine Deaminase | Deoxycytidine + Water + proton → Deoxyuridine + Ammonium | cytosol | 3.5.4.5 | Eggerthella_lenta_AB8n2.CDS.1103 or Eggerthella_lenta_AB8n2.CDS.1103_CDS | -
5-Nucleotidase (CMP) | CMP + Water → Cytidine + hydrogenphosphate | cytosol | 3.1.3.5, 3.1.3.91 | Eggerthella_lenta_AB8n2.CDS.2279 or Eggerthella_lenta_AB8n2.CDS.2279_CDS | -
Cytidine Deaminase | Cytidine + Water + proton → Ammonium + Uridine | cytosol | 3.5.4.5 | Eggerthella_lenta_AB8n2.CDS.1103 or Eggerthella_lenta_AB8n2.CDS.1103_CDS | -
5-Nucleotidase (dTMP) | dTMP + Water → hydrogenphosphate + Thymidine | cytosol | 3.1.3.35, 3.1.3.5, 3.1.3.89 | Eggerthella_lenta_AB8n2.CDS.2279_CDS or Eggerthella_lenta_AB8n2.CDS.2279 | -
5, 6-Dihydrouracil:NAD+ Oxidoreductase | 5,6-dihydrouracil + Nicotinamide adenine dinucleotide → proton + Nicotinamide adenine dinucleotide - reduced + uracil | cytosol | 1.3.1.1 | Eggerthella_lenta_AB8n2.CDS.176 or Eggerthella_lenta_AB8n2.CDS.176_CDS | -
5, 6-Dihydrothymine:NAD+ Oxidoreductase | proton + Nicotinamide adenine dinucleotide - reduced + Thymine → 5,6-dihydrothymine + Nicotinamide adenine dinucleotide | cytosol | 1.3.1.1 | Eggerthella_lenta_AB8n2.CDS.176 or Eggerthella_lenta_AB8n2.CDS.176_CDS | -

Genes: Eggerthella_lenta_AB8n2.CDS.1103, Eggerthella_lenta_AB8n2.CDS.1103_CDS, Eggerthella_lenta_AB8n2.CDS.420_CDS, Eggerthella_lenta_AB8n2.CDS.420, Eggerthella_lenta_AB8n2.CDS.1408_CDS, Eggerthella_lenta_AB8n2.CDS.1408, Eggerthella_lenta_AB8n2.CDS.2279, Eggerthella_lenta_AB8n2.CDS.2279_CDS, Eggerthella_lenta_AB8n2.CDS.176, Eggerthella_lenta_AB8n2.CDS.176_CDS